Ether lipid metabolism in Moniliophthora perniciosa (strain FA553 / isolate CP02)
Subsystem of Path2Models BMID000000141409, a genome-scale metabolic model of Moniliophthora perniciosa (strain FA553 / isolate CP02). It holds 3 reactions and 5 genes.
The model assigns no subsystems; reactions are grouped by the KEGG pathway of their KEGG reaction, so a group may be only a fragment of its pathway. Arrows are two-way because the pipeline did not curate directions.

1. 1-Alkyl-2-acetyl-sn-glycero-3-phosphocholine acetohydrolase, EC 3.1.1.47
   H(+) + 1-alkyl-sn-glycero-3-phosphocholine + acetate ⇌ 1-alkyl-2-acetyl-sn-glycero-3-phosphocholine + H2O  (intracellular)
   Genes: MPER_00768 or MPER_02808

2. Acetyl-CoA:1-alkyl-sn-glycero-3-phosphocholine 2-O-acetyltransferase, EC 2.3.1.67
   1-alkyl-sn-glycero-3-phosphocholine + acetyl-CoA(4-) ⇌ CoA + 1-alkyl-2-acetyl-sn-glycero-3-phosphocholine  (intracellular)
   Genes: MPER_02808 or MPER_00768

3. R07385, EC 3.1.4.4
   H(+) + 1-(alk-1-enyl)-2-acyl-sn-glycero-3-phosphoethanolamine + H2O ⇌ ethanolamine + 2-Acyl-1-(1-alkenyl)-sn-glycero-3-phosphate  (intracellular)
   Genes: MPER_04278 or MPER_07225 or MPER_12129